A KEGG organism pathway
Organism: Buceros rhinoceros silvestris (rhinoceros hornbill) (Eukaryotes > Animals > Birds > other Telluraves)
Genes are placed on KEGG's reference pathway by orthology. The organism may not use every step.

Genes
- NEU4 (104490933): sialidase-4 [K12357; EC 3.2.1.18]
- NEU2 (104496963): sialidase-2 [K12357; EC 3.2.1.18]
- GLB1 (104492723): beta-galactosidase [K12309; EC 3.2.1.23]
- HEXB (104496852): beta-hexosaminidase subunit beta [K12373; EC 3.2.1.52]
- HEXA (104497850): LOW QUALITY PROTEIN: beta-hexosaminidase subunit alpha [K12373; EC 3.2.1.52]
- HEXD (104488075): hexosaminidase D [K14459; EC 3.2.1.52]
- MAN2C1 (104494395): alpha-mannosidase 2C1 [K01191; EC 3.2.1.24]
- MAN2B2 (104496718): epididymis-specific alpha-mannosidase [K12312; EC 3.2.1.24]
- MANBA (104491276): beta-mannosidase [K01192; EC 3.2.1.25]
- FUCA2 (104494771): plasma alpha-L-fucosidase [K01206; EC 3.2.1.51]
- FUCA1 (104495643): tissue alpha-L-fucosidase [K01206; EC 3.2.1.51]
- AGA (104496473): N(4)-(beta-N-acetylglucosaminyl)-L-asparaginase [K01444; EC 3.5.1.26]
- GBA1 (104495578): glucosylceramidase [K01201; EC 3.2.1.45]
- GBA2 (104497583): non-lysosomal glucosylceramidase [K17108; EC 3.2.1.45]

The pathway described above: Other glycan degradation - Buceros rhinoceros silvestris (rhinoceros hornbill)
KEGG pathway brhi00511
Class: Metabolism > Glycan biosynthesis and metabolism
